Amino sugar and nucleotide sugar metabolism - Streptomyces broussonetiae
KEGG pathway sbro00520
Organism: Streptomyces broussonetiae (Prokaryotes > Bacteria > Actinomycetota > Streptomyces)
Projected from a reference pathway through KEGG orthologs, so not all of it need apply to this organism.
Only part of this genome's gene assignments is listed here.
Class: Metabolism > Glycan biosynthesis and metabolism

UDP-MurNAc biosynthesis, Fru-6P => UDP-MurNAc (module M00995, complete in this genome)
(1) D-Fructose 6-phosphate => D-Glucosamine 6-phosphate. L-Glutamine + D-Fructose 6-phosphate <=> L-Glutamate + D-Glucosamine 6-phosphate (R00768, EC 2.6.1.16). Catalysed by glutamine---fructose-6-phosphate transaminase (isomerizing): glmS (GQF42_17630), glmS (GQF42_26255).
(2) D-Glucosamine 6-phosphate <=> alpha-D-Glucosamine 1-phosphate. Reaction R02060.
(3) alpha-D-Glucosamine 1-phosphate => N-Acetyl-alpha-D-glucosamine 1-phosphate. Acetyl-CoA + alpha-D-Glucosamine 1-phosphate <=> CoA + N-Acetyl-alpha-D-glucosamine 1-phosphate (R05332, EC 2.3.1.157). Catalysed by bifunctional UDP-N-acetylglucosamine pyrophosphorylase / glucosamine-1-phosphate N-acetyltransferase: glmU (GQF42_19370).
(4) N-Acetyl-alpha-D-glucosamine 1-phosphate => UDP-N-acetyl-alpha-D-glucosamine. UTP + N-Acetyl-alpha-D-glucosamine 1-phosphate <=> Diphosphate + UDP-N-acetyl-alpha-D-glucosamine (R00416, EC 2.7.7.23). Catalysed by bifunctional UDP-N-acetylglucosamine pyrophosphorylase / glucosamine-1-phosphate N-acetyltransferase: glmU.
(5) UDP-N-acetyl-alpha-D-glucosamine => UDP-N-acetyl-3-(1-carboxyvinyl)-D-glucosamine. Phosphoenolpyruvate + UDP-N-acetyl-alpha-D-glucosamine <=> UDP-N-acetyl-3-(1-carboxyvinyl)-D-glucosamine + Orthophosphate (R00660, EC 2.5.1.7). Catalysed by UDP-N-acetylglucosamine 1-carboxyvinyltransferase: murA (GQF42_18380), GQF42_32490.
(6) UDP-N-acetyl-3-(1-carboxyvinyl)-D-glucosamine => UDP-N-acetylmuramate. UDP-N-acetylmuramate + NAD+ <=> UDP-N-acetyl-3-(1-carboxyvinyl)-D-glucosamine + NADH + H+ (R03191, EC 1.3.1.98). Catalysed by UDP-N-acetylmuramate dehydrogenase: GQF42_25915. Alternatively: UDP-N-acetylmuramate + NADP+ <=> UDP-N-acetyl-3-(1-carboxyvinyl)-D-glucosamine + NADPH + H+ (R03192, EC 1.3.1.98). Catalysed by UDP-N-acetylmuramate dehydrogenase: GQF42_25915.

UDP-Glc biosynthesis, Glc => UDP-Glc (module M00549, complete in this genome)
(1) alpha-D-Glucose => alpha-D-Glucose 6-phosphate. ATP + alpha-D-Glucose <=> ADP + alpha-D-Glucose 6-phosphate (R01786, EC 2.7.1.2). Catalysed by glucokinase: GQF42_07035, GQF42_13625, GQF42_20970, GQF42_33675. Alternatively: Polyphosphate + alpha-D-Glucose <=> Polyphosphate + alpha-D-Glucose 6-phosphate (R02189, EC 2.7.1.63). Catalysed by polyphosphate glucokinase: GQF42_27745.
(2) alpha-D-Glucose 6-phosphate <=> D-Glucose 1-phosphate. D-Glucose 1-phosphate <=> alpha-D-Glucose 6-phosphate (R00959, EC 5.4.2.2). Catalysed by phosphoglucomutase: GQF42_05240.
(3) D-Glucose 1-phosphate <=> UDP-glucose. UTP + D-Glucose 1-phosphate <=> Diphosphate + UDP-glucose (R00289, EC 2.7.7.9). Catalysed by UTP--glucose-1-phosphate uridylyltransferase: galU (GQF42_09120), galU (GQF42_19700).

GDP-Man biosynthesis, Fru-6P => GDP-Man (module M01000, complete in this genome)
(1) D-Fructose 6-phosphate <=> D-Mannose 6-phosphate. D-Mannose 6-phosphate <=> D-Fructose 6-phosphate (R00772, EC 5.3.1.8). Catalysed by mannose-6-phosphate isomerase: manA (GQF42_18780).
(2) D-Mannose 6-phosphate <=> D-Mannose 1-phosphate (R01818, EC 5.4.2.8). Catalysed by phosphomannomutase: GQF42_27125; mannose-1-phosphate guanylyltransferase / phosphomannomutase: GQF42_09465.
(3) D-Mannose 1-phosphate <=> GDP-mannose. GTP + D-Mannose 1-phosphate <=> Diphosphate + GDP-mannose (R00885, EC 2.7.7.13). Catalysed by mannose-1-phosphate guanylyltransferase / phosphomannomutase: GQF42_09465.

UDP-Gal biosynthesis, Gal => UDP-Gal (module M00554, complete in this genome)
(1) alpha-D-Galactose => alpha-D-Galactose 1-phosphate. ATP + alpha-D-Galactose <=> ADP + alpha-D-Galactose 1-phosphate (R01092, EC 2.7.1.6). Catalysed by galactokinase: galK (GQF42_19445).
(2) alpha-D-Galactose 1-phosphate <=> UDP-alpha-D-galactose. UDP-glucose + alpha-D-Galactose 1-phosphate <=> D-Glucose 1-phosphate + UDP-alpha-D-galactose (R00955, EC 2.7.7.12). Catalysed by UDPglucose--hexose-1-phosphate uridylyltransferase: galT (GQF42_19455).

Further reactions
* UDP-glucose <=> UDP-alpha-D-galactose (R00291, EC 5.1.3.2). Catalysed by UDP-glucose 4-epimerase: galE (GQF42_18580), galE (GQF42_19450), GQF42_25075, galE (GQF42_37570).
* D-Glucosamine 6-phosphate => D-Fructose 6-phosphate. D-Glucosamine 6-phosphate + H2O <=> D-Fructose 6-phosphate + Ammonia (R00765, EC 3.5.99.6). Catalysed by glucosamine-6-phosphate deaminase: nagB (GQF42_28740).
* Chitin => N-Acetyl-D-glucosamine. Chitin + H2O <=> N-Acetyl-D-glucosamine + Chitin (R01206, EC 3.2.1.14). Catalysed by chitinase: GQF42_29395, GQF42_39990.
* N-Acetyl-D-glucosamine 6-phosphate => D-Glucosamine 6-phosphate. N-Acetyl-D-glucosamine 6-phosphate + H2O <=> D-Glucosamine 6-phosphate + Acetate (R02059, EC 3.5.1.25). Catalysed by N-acetylglucosamine-6-phosphate deacetylase: nagA (GQF42_20975).
* N-Acetyl-D-glucosamine => N-Acetyl-D-glucosamine 6-phosphate. Protein N(pi)-phospho-L-histidine + N-Acetyl-D-glucosamine <=> Protein histidine + N-Acetyl-D-glucosamine 6-phosphate (R05199, EC 2.7.1.193). Catalysed by sugar PTS system EIIA component: GQF42_09490; N-acetylglucosamine PTS system EIICBA or EIICB component: GQF42_18175, GQF42_18180.
* Chitosan => D-Glucosaminide. Chitosan + H2O <=> D-Glucosaminide + Chitosan (R02833, EC 3.2.1.132). Catalysed by chitosanase: GQF42_05245.
* Chitin => Chitobiose. Chitin + H2O <=> Chitobiose + Chitin (R02334, EC 3.2.1.14). Catalysed by chitinase: GQF42_29395, GQF42_39990.
* Chitobiose => N-Acetyl-D-glucosamine. Chitobiose + H2O <=> 2 N-Acetyl-D-glucosamine (R00022, EC 3.2.1.52). Catalysed by beta-N-acetylhexosaminidase: GQF42_07415.
* N-Acetylmuramic acid 6-phosphate <=> N-Acetyl-D-glucosamine 6-phosphate. (R)-Lactate + N-Acetyl-D-glucosamine 6-phosphate <=> N-Acetylmuramic acid 6-phosphate + H2O (R08555, EC 4.2.1.126). Catalysed by N-acetylmuramic acid 6-phosphate etherase: murQ (GQF42_20875).
* N-Acetylmuramate => N-Acetylmuramic acid 6-phosphate. N-Acetylmuramate + Protein N(pi)-phospho-L-histidine <=> N-Acetylmuramic acid 6-phosphate + Protein histidine (R08559, EC 2.7.1.192). Catalysed by sugar PTS system EIIA component: GQF42_09490.
* D-Glucose 1-phosphate <=> ADP-glucose. ATP + D-Glucose 1-phosphate <=> Diphosphate + ADP-glucose (R00948, EC 2.7.7.27). Catalysed by glucose-1-phosphate adenylyltransferase: glgC (GQF42_38505).
* D-Glucose 1-phosphate => dTDP-glucose. dTTP + D-Glucose 1-phosphate <=> Diphosphate + dTDP-glucose (R02328, EC 2.7.7.24). Catalysed by glucose-1-phosphate thymidylyltransferase: rfbA (GQF42_07600).
* Arabinan => L-Arabinose. Arabinan + H2O <=> Arabinan + L-Arabinose (R01762, EC 3.2.1.55). Catalysed by non-reducing end alpha-L-arabinofuranosidase: GQF42_14525, GQF42_40235.
* D-Fructose => D-Fructose 6-phosphate. ATP + D-Fructose <=> ADP + D-Fructose 6-phosphate (R00760, EC 2.7.1.4). Catalysed by fructokinase: GQF42_12625.
* D-Glucose => alpha-D-Glucose 6-phosphate. Protein N(pi)-phospho-L-histidine + D-Glucose <=> Protein histidine + alpha-D-Glucose 6-phosphate (R02738, EC 2.7.1.199). Catalysed by sugar PTS system EIIA component: GQF42_09490.

Modules complete in this genome
* UDP-Glc biosynthesis, Glc => UDP-Glc (M00549)
* UDP-Gal biosynthesis, Gal => UDP-Gal (M00554)
* UDP-GlcNAc biosynthesis, prokaryotes, Fru-6P => UDP-GlcNAc (M00909)
* UDP-MurNAc biosynthesis, Fru-6P => UDP-MurNAc (M00995)
* GDP-Man biosynthesis, Fru-6P => GDP-Man (M01000)
